Organism: Paraclostridium benzoelyticum. Proteins placed by automatic annotation (unreviewed entries).

Member: thymidylate synthase (FAD) (EC 2.1.1.148). Genes: thyX (VN21_12005, A0A0M3DDN5)
  dUMP + (6R)-5,10-methylene-5,6,7,8-tetrahydrofolate + NADPH + H(+) = dTMP + (6S)-5,6,7,8-tetrahydrofolate + NADP(+) [RHEA:29043]

Pathway: dTTP biosynthesis (pyrimidine metabolism) in Paraclostridium benzoelyticum.
